# Nicotinate and nicotinamide metabolism - Spiroplasma platyhelix
KEGG pathway splt00760
Organism: Spiroplasma platyhelix (Prokaryotes > Bacteria > Mycoplasmatota > Spiroplasma)
The steps and any description are KEGG's general ones. This genome's genes are matched to them by orthology.
Class: Metabolism > Metabolism of cofactors and vitamins

[Reactions]
- Nicotinate D-ribonucleotide <=> Deamino-NAD+. ATP + Nicotinate D-ribonucleotide <=> Diphosphate + Deamino-NAD+ (R03005, EC 2.7.7.18). Catalysed by nicotinate-nucleotide adenylyltransferase: nadD (SPLAT_v1c03780).
- Deamino-NAD+ => NAD+. ATP + Deamino-NAD+ + Ammonia <=> AMP + Diphosphate + NAD+ (R00189, EC 6.3.1.5). Catalysed by NAD+ synthase: nadE (SPLAT_v1c05200).
- Nicotinate D-ribonucleoside <=> Nicotinate. Nicotinate D-ribonucleoside + Orthophosphate <=> Nicotinate + alpha-D-Ribose 1-phosphate + H+ (R02295, EC 2.4.2.1). Catalysed by purine-nucleoside phosphorylase: deoD (SPLAT_v1c01400).
- Nicotinamide D-ribonucleotide <=> NAD+. ATP + Nicotinamide D-ribonucleotide <=> Diphosphate + NAD+ (R00137, EC 2.7.7.18). Catalysed by nicotinate-nucleotide adenylyltransferase: nadD.
- NAD+ => NADP+. ATP + NAD+ <=> ADP + NADP+ (R00104, EC 2.7.1.23). Catalysed by NAD+ kinase: ppnK (SPLAT_v1c04590).
- Nicotinamide D-ribonucleotide => Nicotinate D-ribonucleotide. Nicotinamide D-ribonucleotide + H2O <=> Nicotinate D-ribonucleotide + Ammonia (R02322, EC 3.5.1.42). Catalysed by nicotinamide-nucleotide amidase: cinA (SPLAT_v1c04290).
- Nicotinamide-beta-riboside <=> Nicotinamide. Nicotinamide-beta-riboside + Orthophosphate <=> Nicotinamide + alpha-D-Ribose 1-phosphate (R02294, EC 2.4.2.1). Catalysed by purine-nucleoside phosphorylase: deoD.
